Organism: Pedobacter africanus. Proteins placed by automatic annotation (unreviewed entries).

Member: 6-carboxytetrahydropterin synthase (EC 4.1.2.50). Genes: SAMN04488524_1961 (A0A1W2B626)
  7,8-dihydroneopterin 3'-triphosphate + H2O = 6-carboxy-5,6,7,8-tetrahydropterin + triphosphate + acetaldehyde + 2 H(+) [RHEA:27966]
Member: 7-carboxy-7-deazaguanine synthase (EC 4.3.99.3). Genes: queE (SAMN04488524_3786, A0A1W2DHR1)
  6-carboxy-5,6,7,8-tetrahydropterin + H(+) = 7-carboxy-7-carbaguanine + NH4(+) [RHEA:27974]

Pathway: 7-cyano-7-deazaguanine biosynthesis (purine metabolism) in Pedobacter africanus.
